Organism: Amylibacter IMCC11727, genome GCF_029854195.1 (Alphaproteobacteria); 8 of 13 orthologous groups of one pathway present.

- PanB, Ketopantoate hydroxymethyltransferase (COG0413; EC 2.1.2.11): QBD29_RS13345 (WP_280098585.1, 277 aa)
- PanE, Ketopantoate reductase (COG1893; EC 1.1.1.169): QBD29_RS08870 (WP_280097735.1, 339 aa)
- GadA, Aspartate 1-decarboxylase (COG0076; EC 4.1.1.11): QBD29_RS12350 (WP_280098398.1, 473 aa)
- PanC, Pantothenate synthetase (pantoate--beta-alanine ligase, AMP-forming) (COG0414; EC 6.3.2.1): QBD29_RS13340 (WP_280098584.1, 280 aa)
- CoaA, Pantothenate kinase (COG1072; EC 2.7.1.33): QBD29_RS16235 (WP_280099126.1, 320 aa)
- CoaBC, Phosphopantothenoylcysteine synthetase (COG0452; EC 4.1.1.36;EC 6.3.2.5): QBD29_RS15950 (WP_280099071.1, 399 aa)
- CoaD, Phosphopantetheine adenylyltransferase (COG0669; EC 2.7.7.3): QBD29_RS09845 (WP_280097917.1, 164 aa)
- CoaE, Dephospho-CoA kinase (COG0237; EC 2.7.1.24): QBD29_RS01120 (WP_280099502.1, 198 aa)
Not found in this genome: PanD (COG0853), aPPS (COG1701), PanK (COG5146), PoK (COG1829), CAB4 (COG1019)

Pathway or system: Pantothenate/CoA biosynthesis.
